Pathway: Valine, leucine and isoleucine biosynthesis - Zymobacter palmae
KEGG pathway zpl00290
Organism: Zymobacter palmae (Prokaryotes > Bacteria > other Gammaproteobacteria > Zymobacter)
The steps and any description are KEGG's general ones. This genome's genes are matched to them by orthology.
Class: Metabolism > Amino acid metabolism

Valine/isoleucine biosynthesis, pyruvate => valine / 2-oxobutanoate => isoleucine (module M00019, complete in this genome)
(1) Pyruvate => (S)-2-Acetolactate. (S)-2-Acetolactate + CO2 <=> 2 Pyruvate (R00226, EC 2.2.1.6). Catalysed by acetolactate synthase I/II/III large subunit: ZBT109_0108, ZBT109_0420; acetolactate synthase I/III small subunit: ZBT109_0421.
(2) (S)-2-Acetolactate <=> 3-Hydroxy-3-methyl-2-oxobutanoic acid (R05071, EC 1.1.1.86). Catalysed by ketol-acid reductoisomerase: ZBT109_0424.
(3) 3-Hydroxy-3-methyl-2-oxobutanoic acid <=> (R)-2,3-Dihydroxy-3-methylbutanoate. (R)-2,3-Dihydroxy-3-methylbutanoate + NADP+ <=> 3-Hydroxy-3-methyl-2-oxobutanoic acid + NADPH + H+ (R04440, EC 1.1.1.86). Catalysed by ketol-acid reductoisomerase: ZBT109_0424.
* Alternative to steps 2-3: (S)-2-Acetolactate => (R)-2,3-Dihydroxy-3-methylbutanoate. (R)-2,3-Dihydroxy-3-methylbutanoate + NADP+ <=> (S)-2-Acetolactate + NADPH + H+ (R04439, EC 1.1.1.86). Catalysed by ketol-acid reductoisomerase: ZBT109_0424.
(4) (R)-2,3-Dihydroxy-3-methylbutanoate => 3-Methyl-2-oxobutanoic acid. (R)-2,3-Dihydroxy-3-methylbutanoate <=> 3-Methyl-2-oxobutanoic acid + H2O (R04441, EC 4.2.1.9). Catalysed by dihydroxy-acid dehydratase: ZBT109_0510.
(5) 3-Methyl-2-oxobutanoic acid => L-Valine. L-Valine + 2-Oxoglutarate <=> 3-Methyl-2-oxobutanoic acid + L-Glutamate (R01214, EC 2.6.1.42). Catalysed by branched-chain amino acid aminotransferase: ZBT109_2415.
(6) New starting compound: 2-Oxobutanoate => (S)-2-Aceto-2-hydroxybutanoate. Pyruvate + 2-Oxobutanoate <=> (S)-2-Aceto-2-hydroxybutanoate + CO2 (R08648, EC 2.2.1.6). Catalysed by acetolactate synthase I/II/III large subunit: ZBT109_0108, ZBT109_0420; acetolactate synthase I/III small subunit: ZBT109_0421.
(7) (S)-2-Aceto-2-hydroxybutanoate <=> (R)-3-Hydroxy-3-methyl-2-oxopentanoate (R05069, EC 1.1.1.86). Catalysed by ketol-acid reductoisomerase: ZBT109_0424.
(8) (R)-3-Hydroxy-3-methyl-2-oxopentanoate <=> (R)-2,3-Dihydroxy-3-methylpentanoate. (R)-2,3-Dihydroxy-3-methylpentanoate + NADP+ <=> (R)-3-Hydroxy-3-methyl-2-oxopentanoate + NADPH + H+ (R05068, EC 1.1.1.86). Catalysed by ketol-acid reductoisomerase: ZBT109_0424.
(9) (R)-2,3-Dihydroxy-3-methylpentanoate => (S)-3-Methyl-2-oxopentanoic acid. (R)-2,3-Dihydroxy-3-methylpentanoate <=> (S)-3-Methyl-2-oxopentanoic acid + H2O (R05070, EC 4.2.1.9). Catalysed by dihydroxy-acid dehydratase: ZBT109_0510.
(10) (S)-3-Methyl-2-oxopentanoic acid => L-Isoleucine. L-Isoleucine + 2-Oxoglutarate <=> (S)-3-Methyl-2-oxopentanoic acid + L-Glutamate (R02199, EC 2.6.1.42). Catalysed by branched-chain amino acid aminotransferase: ZBT109_2415.

Leucine biosynthesis, 2-oxoisovalerate => 2-oxoisocaproate (module M00432, complete in this genome)
(1) 3-Methyl-2-oxobutanoic acid + Acetyl-CoA => alpha-Isopropylmalate. alpha-Isopropylmalate + CoA <=> Acetyl-CoA + 3-Methyl-2-oxobutanoic acid + H2O (R01213, EC 2.3.3.13). Catalysed by 2-isopropylmalate synthase: ZBT109_1396.
(2) alpha-Isopropylmalate <=> (2R,3S)-3-Isopropylmalate. alpha-Isopropylmalate <=> 2-Isopropylmaleate + H2O (R03968, EC 4.2.1.33). Catalysed by 3-isopropylmalate/(R)-2-methylmalate dehydratase large subunit: ZBT109_1114; 3-isopropylmalate/(R)-2-methylmalate dehydratase small subunit: ZBT109_1116. Then: (2R,3S)-3-Isopropylmalate <=> 2-Isopropylmaleate + H2O (R04001, EC 4.2.1.33). Catalysed by 3-isopropylmalate/(R)-2-methylmalate dehydratase large subunit: ZBT109_1114; 3-isopropylmalate/(R)-2-methylmalate dehydratase small subunit: ZBT109_1116.
(3) (2R,3S)-3-Isopropylmalate => 4-Methyl-2-oxopentanoate. (2R,3S)-3-Isopropylmalate + NAD+ <=> (2S)-2-Isopropyl-3-oxosuccinate + NADH + H+ (R04426, EC 1.1.1.85). Catalysed by 3-isopropylmalate dehydrogenase: ZBT109_1117. Then: 4-Methyl-2-oxopentanoate + CO2 <=> (2S)-2-Isopropyl-3-oxosuccinate (R01652). Non-enzymatic.

Isoleucine biosynthesis, pyruvate => 2-oxobutanoate (module M00535, partly present)
(1) Pyruvate => (R)-2-Methylmalate. Reaction R07399. No gene is listed for this step.
(2) (R)-2-Methylmalate => 2-Methylmaleate. (R)-2-Methylmalate <=> 2-Methylmaleate + H2O (R03896, EC 4.2.1.35). Catalysed by 3-isopropylmalate/(R)-2-methylmalate dehydratase large subunit: ZBT109_1114; 3-isopropylmalate/(R)-2-methylmalate dehydratase small subunit: ZBT109_1116.
(3) 2-Methylmaleate => D-erythro-3-Methylmalate. 2-Methylmaleate + H2O <=> D-erythro-3-Methylmalate (R03898, EC 4.2.1.35). Catalysed by 3-isopropylmalate/(R)-2-methylmalate dehydratase large subunit: ZBT109_1114; 3-isopropylmalate/(R)-2-methylmalate dehydratase small subunit: ZBT109_1116.
(4) D-erythro-3-Methylmalate => 2-Oxobutanoate. 2-Oxobutanoate + CO2 + NADH + H+ <=> D-erythro-3-Methylmalate + NAD+ (R00994, EC 1.1.1.85). Catalysed by 3-isopropylmalate dehydrogenase: ZBT109_1117.

Further reactions
* L-Threonine => 2-Oxobutanoate. L-Threonine <=> 2-Oxobutanoate + Ammonia (R00996, EC 4.3.1.19). Catalysed by threonine dehydratase: ZBT109_0154, ZBT109_0704.
* 3-Methyl-2-oxobutanoic acid <=> L-Valine. L-Valine + Pyruvate <=> 3-Methyl-2-oxobutanoic acid + L-Alanine (R01215, EC 2.6.1.66). Catalysed by alanine-synthesizing transaminase: ZBT109_0578, ZBT109_2689.
* L-Leucine <=> 4-Methyl-2-oxopentanoate. L-Leucine + 2-Oxoglutarate <=> 4-Methyl-2-oxopentanoate + L-Glutamate (R01090, EC 2.6.1.42). Catalysed by branched-chain amino acid aminotransferase: ZBT109_2415.

Compounds on the reference map, across all species
Pyruvate; Acetyl-CoA; 2-Oxobutanoate; L-Leucine; 3-Methyl-2-oxobutanoic acid; L-Valine; L-Threonine; 4-Methyl-2-oxopentanoate; L-Isoleucine; (S)-3-Methyl-2-oxopentanoic acid; 2-Methylmaleate; alpha-Isopropylmalate; (R)-2-Methylmalate; 2-Isopropylmaleate; 3-Hydroxy-3-methyl-2-oxobutanoic acid; (2S)-2-Isopropyl-3-oxosuccinate; (R)-2,3-Dihydroxy-3-methylbutanoate; (2R,3S)-3-Isopropylmalate; (S)-2-Aceto-2-hydroxybutanoate; (R)-2,3-Dihydroxy-3-methylpentanoate; (S)-2-Acetolactate; D-erythro-3-Methylmalate; (R)-3-Hydroxy-3-methyl-2-oxopentanoate

Modules complete in this genome
* Valine/isoleucine biosynthesis, pyruvate => valine / 2-oxobutanoate => isoleucine (M00019)
* Isoleucine biosynthesis, threonine => 2-oxobutanoate => isoleucine (M00570)
* Leucine biosynthesis, 2-oxoisovalerate => 2-oxoisocaproate (M00432)

Related pathways
* Glycine, serine and threonine metabolism; Valine, leucine and isoleucine degradation; Pyruvate metabolism
